A KEGG organism pathway
Organism: Sphaerobacter thermophilus (Prokaryotes > Bacteria > Thermomicrobiota > Sphaerobacter)
Genes are placed on KEGG's reference pathway by orthology. The organism may not use every step.

Genes:
* Sthe_1990: D-alanine/D-alanine ligase [K01921; EC 6.3.2.4]
* Sthe_3087: alanine racemase [K01775; EC 5.1.1.1]
* Sthe_1995: UDP-N-acetylmuramoylalanyl-D-glutamyl-2,6-diamin opimelate/D-alanyl-D-alanylligase [K01929; EC 6.3.2.10]
* Sthe_1994: phospho-N-acetylmuramoyl-pentapeptide-transferase [K01000; EC 2.7.8.13]
* Sthe_0498: UDP-N-acetylglucosamine--N-acetylmuramyl-(pentapeptide) pyrophosphoryl-undecaprenol N-acetylglucosamine transferase [K02563; EC 2.4.1.227]

The pathway described above: Vancomycin resistance - Sphaerobacter thermophilus
KEGG pathway sti01502
Class: Human Diseases > Drug resistance: antimicrobial

Vancomycin (VCM) is a glycopeptide antibiotic agent that inhibits the synthesis of peptidolgycan in the production of bacterial cell walls. It is active in most Gram-positive bacteria and acts by binding to the D-Ala-D-Ala C-terminus of pentapeptide, thus blocking the addition of subunits to the peptidoglycan backbone. The resistance to VCM was first described among enterococci in the late 1980s in Europe. Subsequently, vancomycin-resistant enteococci (VRE) have been observed in many countries. The genes encoding resistance are carried on plasmids that can tranfer themselves from cell to cell and on tranponsons that can jump from plamids to the chromosome. Up to now, at least six resistance operon types are characterized, namely VanA, VanB, VanC, VanD, VanE and VanG. The VanA and VanB operons are detected on plasmids or in the chromosome, whereas the rest are found in the chromosome. In addition, Streptomyces, which is non-pathogenic, non-glycopeptide-producing actinomycete, also shows high-level resistance to VCM. In Streptomyces, novel genes (vanK and vanJ) are characterized with no counterparts found in the resistance clusters of pathogenic bacteria. The expression of vancomycin resistance pathway is induced by the VanS-VanR two component system, and D-Ala-D-Lac or D-Ala-D-Ser dipsipeptides are formed in place of D-Ala-D-Ala dipeptide. Thus, VCM cannot bind to pentadepsipeptide[D-Lac] or pentadepsipeptide[D-Ser]. The D-Ala-D-Lac variation shows high levels of resistance to VCM, especially in VanA type, wheras the D-Ala-D-Ser variation shows low levels of resistance. The modified pepidoglycan can interact with cross-linking enzymes (PBPs), thus cell wall is successfully formed.
